Organism: Desulfonauticus submarinus. Proteins placed by automatic annotation (unreviewed entries).

Sub-pathway: sulfite from sulfate
Step 2 of 3: adenylyl-sulfate kinase (EC 2.7.1.25). Genes: cysC (SAMN04488516_102358, A0A1H0C0C2)
  adenosine 5'-phosphosulfate + ATP = 3'-phosphoadenylyl sulfate + ADP + H(+) [RHEA:24152]

Pathway: hydrogen sulfide biosynthesis (sulfur metabolism) in Desulfonauticus submarinus.
